Organism: Ferrimonas balearica DSM 9799. Proteins placed by automatic annotation (unreviewed entries).

Sub-pathway: spermidine from putrescine
Step 1 of 1: spermidine synthase (EC 2.5.1.16). Genes: speE (Fbal_0606, E1SQK7)
  S-adenosyl 3-(methylsulfanyl)propylamine + putrescine = S-methyl-5'-thioadenosine + spermidine + H(+) [RHEA:12721]

Pathway: spermidine biosynthesis (amine and polyamine biosynthesis) in Ferrimonas balearica DSM 9799.
